One subsystem of Gut microbiome atlas model msp_0323, a genome-scale metabolic model of unclassified Clostridiales (metagenomic species pangenome msp_0323): 10 reactions.
The model file names no subsystems; reactions are grouped by the subsystem or pathway that their identifiers have in BiGG, VMH, KEGG or MetaCyc, so a group may be only a fragment of its pathway.

reaction | equation | compartment | EC | gene rule | PMID
(S)-Lactate:ferricytochrome-c 2-oxidoreductase | 2 Cytochrome c3+ + L-Lactate → Pyruvate + 2 H+ + 2 Cytochrome c2+ | cytosol | 1.1.2.3 | - | -
Acetyl-CoA:formate C-acetyltransferase | CoA + Pyruvate → Acetyl-CoA + Formate | cytosol | 2.3.1.54 | - | -
(S)-Malate:NADP+ oxidoreductase(oxaloacetate-decarboxylating) | NAD + L-Malate ⇌ NADH + CO2 + Pyruvate | cytosol | 1.1.1.38, 1.1.1.39, 1.1.1.40, 4.1.1.3 | - | -
(S)-Malate:NADP+ oxidoreductase(oxaloacetate-decarboxylating) | NADP + L-Malate ⇌ NADPH + CO2 + Pyruvate | cytosol | 1.1.1.38, 1.1.1.39, 1.1.1.40, 4.1.1.3 | - | -
(R)-Lactate:NAD+ oxidoreductase | NADH + Pyruvate + H+ → NAD + D-Lactate | cytosol | 1.1.1.28 | - | -
ATP:pyruvate,orthophosphate phosphotransferase | PPi + AMP + Phosphoenolpyruvate → ATP + Phosphate + Pyruvate + H+ | cytosol | 2.7.9.1 | - | -
Acetyl phosphate phosphohydrolase | H2O + Acetylphosphate → Phosphate + Acetate + 2 H+ | cytosol | 3.6.1.7 | - | -
Pyruvate:ferricytochrome-b1 oxidoreductase | CO2 + Acetate + 2 H+ + Ferrocytochrome b1 → H2O + Pyruvate + Ferricytochrome b1 | cytosol | 1.2.2.2 | - | -
S-(2-Hydroxyacyl)glutathione hydrolase | H2O + (R)-S-Lactoylglutathione → GSH + H+ + D-Lactate | cytosol | 3.1.2.6 | - | -
NTP:pyruvate O2-phosphotransferase | Phosphoenolpyruvate + NDP → Pyruvate + NTP | cytosol | 2.7.1.40 | - | -

Subsystem: Pyruvate metabolism